TMPRSS15
Organism: Homo sapiens
Evidence: text mining, prediction, high-throughput screens or automatic expansion of pathway diagrams; not curated as such by hand
Identifier: P98073
Protein name: Enteropeptidase

Text-mined or predicted regulation:
Transcription factors without a cited paper, each regulates transcription of TMPRSS15: CTCF, GATA2, STAT1, TAL1 [PAZAR, DoRothEA confidence D]; MEF2B [ReMap, DoRothEA confidence D]